A KEGG organism pathway
Organism: Dendrobates tinctorius (dyeing poison frog) (Eukaryotes > Animals > Amphibians > Anura)
The steps and any description are KEGG's general ones. This genome's genes are matched to them by orthology.

Reaction sequence 1:
1. Ammonia => Carbamoyl phosphate. 2 ATP + Ammonia + CO2 + H2O <=> 2 ADP + Orthophosphate + Carbamoyl phosphate (R00149, EC 6.3.4.16). Catalysed by carbamoyl-phosphate synthase (ammonia): CPS1 (141056759).
2. Carbamoyl phosphate + L-Ornithine => L-Citrulline. Carbamoyl phosphate + L-Ornithine <=> Orthophosphate + L-Citrulline (R01398, EC 2.1.3.3). Catalysed by ornithine carbamoyltransferase: OTC (141080647).
3. L-Citrulline + L-Aspartate => N-(L-Arginino)succinate. ATP + L-Citrulline + L-Aspartate <=> AMP + Diphosphate + N-(L-Arginino)succinate (R01954, EC 6.3.4.5). Catalysed by argininosuccinate synthase: ASS1 (141059800).
4. N-(L-Arginino)succinate => L-Arginine + Fumarate. N-(L-Arginino)succinate <=> Fumarate + L-Arginine (R01086, EC 4.3.2.1). Catalysed by argininosuccinate lyase: ASL (141069408).
5. L-Arginine => L-Ornithine + Urea. L-Arginine + H2O <=> L-Ornithine + Urea (R00551, EC 3.5.3.1). Catalysed by arginase: ARG2 (141082825), ARG1 (141089421).

Reaction sequence 2 (genes listed for only part of it):
1. Ammonia => L-Glutamine. ATP + L-Glutamate + Ammonia <=> ADP + Orthophosphate + L-Glutamine (R00253, EC 6.3.1.2). Catalysed by glutamine synthetase: 141046649, GLUL (141085778).
2. L-Glutamine => Carbamoyl phosphate. 2 ATP + L-Glutamine + HCO3- + H2O <=> 2 ADP + Orthophosphate + L-Glutamate + Carbamoyl phosphate (R00575, EC 6.3.5.5). Catalysed by carbamoyl-phosphate synthase / aspartate carbamoyltransferase / dihydroorotase: CAD (141065357).
3. Carbamoyl phosphate => L-Citrulline. Reaction R01398 (OTC), as in step 2 of reaction sequence 1.
4. L-Citrulline => N-(L-Arginino)succinate. Reaction R01954 (ASS1), as in step 3 of reaction sequence 1.
5. N-(L-Arginino)succinate => L-Arginine. Reaction R01086 (ASL), as in step 4 of reaction sequence 1.
6. L-Arginine => CO2 + Ammonia. Reaction R13308. No gene is listed for this step.

Further reactions:
  L-Glutamate => N-Acetyl-L-glutamate. Acetyl-CoA + L-Glutamate <=> CoA + N-Acetyl-L-glutamate (R00259, EC 2.3.1.1). Catalysed by N-acetylglutamate synthase: NAGS (141086607).
  N-Acetylornithine => L-Ornithine. N-Acetylornithine + H2O <=> Acetate + L-Ornithine (R00669, EC 3.5.1.14). Catalysed by aminoacylase: ACY1 (141077521).
  L-Glutamate <=> Ammonia. L-Glutamate + NAD+ + H2O <=> 2-Oxoglutarate + Ammonia + NADH + H+ (R00243, EC 1.4.1.3). Catalysed by glutamate dehydrogenase (NAD(P)+): 141088682.
  L-Glutamate <=> Ammonia. L-Glutamate + NADP+ + H2O <=> 2-Oxoglutarate + Ammonia + NADPH + H+ (R00248, EC 1.4.1.3). Catalysed by glutamate dehydrogenase (NAD(P)+): 141088682.
  L-Arginine <=> L-Citrulline. 2 L-Arginine + 4 Oxygen + 3 NADPH + 3 H+ <=> 2 Nitric oxide + 2 L-Citrulline + 3 NADP+ + 4 H2O (R00557, EC 1.14.13.39). Catalysed by nitric-oxide synthase, brain: NOS1 (141072975); nitric-oxide synthase, inducible: NOS2 (141080420); nitric-oxide synthase, endothelial: NOS3 (141095852).
  L-Glutamine => Ammonia. L-Glutamine + H2O <=> L-Glutamate + Ammonia (R00256, EC 3.5.1.2, 6.3.5.5). Catalysed by glutaminase: 141067709, GLS2 (141091359); carbamoyl-phosphate synthase / aspartate carbamoyltransferase / dihydroorotase: CAD.
  2-Oxoglutarate => L-Glutamate. L-Aspartate + 2-Oxoglutarate <=> Oxaloacetate + L-Glutamate (R00355, EC 2.6.1.1). Catalysed by aspartate aminotransferase, cytoplasmic: GOT1 (141056131), 141060779; aspartate aminotransferase, mitochondrial: GOT2 (141077423).

This pathway is Arginine biosynthesis - Dendrobates tinctorius (dyeing poison frog).
KEGG pathway dtc00220
Class: Metabolism > Amino acid metabolism

Modules complete in this genome:
  Urea cycle (M00029)
  Arginine biosynthesis, ornithine => arginine (M00844)
